ABC transporters - Lichenicola cladoniae
KEGG pathway lck02010
Organism: Lichenicola cladoniae (Prokaryotes > Bacteria > Alphaproteobacteria > Lichenicola)
Genes are placed on KEGG's reference pathway by orthology. The organism may not use every step.
Class: Environmental Information Processing > Membrane transport

The ATP-binding cassette (ABC) transporters form one of the largest known protein families, and are widespread in bacteria, archaea, and eukaryotes. They couple ATP hydrolysis to active transport of a wide variety of substrates such as ions, sugars, lipids, sterols, peptides, proteins, and drugs. The structure of a prokaryotic ABC transporter usually consists of three components; typically two integral membrane proteins each having six transmembrane segments, two peripheral proteins that bind and hydrolyze ATP, and a periplasmic (or lipoprotein) substrate-binding protein. Many of the genes for the three components form operons as in fact observed in many bacterial and archaeal genomes. On the other hand, in a typical eukaryotic ABC transporter, the membrane spanning protein and the ATP-binding protein are fused, forming a multi-domain protein with the membrane-spanning domain (MSD) and the nucleotide-binding domain (NBD).

[Interactions and regulation (reference wiring, genes placed by orthology)]
  Sulfate/Thiosulfate is linked to the complex of cysA + cysW + cysT (relation type not given).
  Orthophosphate is linked to the complex of pstB + pstA + pstC + pstS (relation type not given).
  Capsular polysaccharide is linked to the complex of HN018_09000 [kpsM] + HN018_08995 [kpsT] + HN018_09005 [kpsE] (relation type not given).
  Lipopolysaccharide is linked to the complex of HN018_01835 [wzt]/HN018_10315 [wzt] + HN018_01840 [wzm]/HN018_10320 [wzm] (relation type not given).
  Alkanesulfonate is linked to the complex of HN018_21100 [ssuB]/HN018_21665 [ssuB] + HN018_21105 [ssuC]/HN018_21670 [ssuC] + HN018_21090 [ssuA]/HN018_21675 [ssuA] (relation type not given).
  4-Amino-5-hydroxymethyl-2-methylpyrimidine/N-Formyl-4-amino-5-aminomethyl-2-methylpyrimidine is linked to the complex of HN018_17995 [thiZ] + HN018_18000 [thiX] + HN018_20080 [thiY] (relation type not given).
  Spermidine/Putrescine is linked to the complex of HN018_03565 [potB] + HN018_03570 [potC] (relation type not given).
  Fe3+ is linked to the complex of HN018_00765 [afuC]/HN018_01870 [afuC] + HN018_00760 [afuB]/HN018_01865 [afuB]/HN018_05515 [afuB] + HN018_00755 [afuA]/HN018_01860 [afuA] (relation type not given).
  Molybdate is linked to the complex of modC + modB + modA/HN018_07645 [modA] (relation type not given).
  L-Cystine is linked to HN018_01175 [tcyA] (relation type not given).
  L-Amino acid is linked to HN018_08805 [aapJ] (relation type not given).
  Lipoprotein is linked to the complex of HN018_11085 [lolD] + HN018_11090 [lolC_E_F] (relation type not given).
  Lipopolysaccharide is linked to the complex of lptB + lptG/HN018_18610 [lptG] + lptF/HN018_18615 [lptF] (relation type not given).
  Heme is linked to the complex of ccmA + ccmB + HN018_04940 [ccmC] (relation type not given).
  Maltose/Maltodextrin is linked to ugpC (relation type not given).
  Betaine/Choline/L-Proline is linked to HN018_16400 [proX] (relation type not given).
  Galactose oligosaccharide/Cyclomaltodextrin/Maltodextrin is linked to ugpC (relation type not given).
  Mannitol/D-Sorbitol is linked to the complex of ugpC + HN018_01270 [smoG]/HN018_18460 [smoG] + HN018_01265 [smoF]/HN018_18465 [smoF] + HN018_01260 [smoE]/HN018_13785 [smoE]/HN018_18470 [smoE] (relation type not given).
  D-Methionine is linked to the complex of HN018_20550 [metN] + HN018_20555 [metI] + HN018_20545 [metQ] (relation type not given).
  Urea is linked to the complex of urtE + urtD/HN018_14110 [urtD] + urtC/HN018_14115 [urtC] + urtB/HN018_14120 [urtB] + urtA/HN018_14125 [urtA] (relation type not given).
  alpha,alpha-Trehalose/Maltose is linked to ugpC (relation type not given).
  Glutathione is linked to the complex of HN018_09490 [gsiD] + HN018_09485 [gsiC] + HN018_09480 [gsiB] (relation type not given).
  Phospholipid is linked to the complex of HN018_13655 [mlaF]/HN018_14900 [mlaF] + HN018_13650 [mlaE]/HN018_14905 [mlaE] + HN018_02135 [mlaC]/HN018_16055 [mlaC] + mlaD/HN018_10745 [mlaD]/HN018_13660 [mlaD] (relation type not given).
  Adenosine/Inosine/Uridine is linked to the complex of HN018_17860 [bmpA] + HN018_17845 [nupC] + HN018_17855 [nupA] + HN018_17850 [nupB] (relation type not given).
  L-Arabinose is linked to the complex of araG + araH + HN018_07630 [araF] (relation type not given).
  D-Xylose is linked to the complex of HN018_14580 [xylG]/HN018_26225 [xylG]/HN018_27810 [xylG] + HN018_14585 [xylH]/HN018_26230 [xylH]/HN018_27805 [xylH] + xylF/HN018_26220 [xylF]/HN018_27815 [xylF] (relation type not given).
  AI-2/D-Ribose/D-Xylose is linked to the complex of HN018_00200 [rbsA] group (HN018_00200 [rbsA], HN018_00925 [rbsA], HN018_02400 [rbsA], HN018_04195 [rbsA], HN018_04240 [rbsA], HN018_04370 [rbsA], HN018_05125 [rbsA], HN018_07465 [rbsA], HN018_08920 [rbsA], HN018_10445 [rbsA], HN018_12455 [rbsA], HN018_13455 [rbsA], HN018_13760 [rbsA], HN018_15860 [rbsA], HN018_17775 [rbsA], HN018_17925 [rbsA], HN018_18050 [rbsA], HN018_18075 [rbsA], HN018_20420 [rbsA], HN018_20880 [rbsA], HN018_20935 [rbsA], HN018_24360 [rbsA]) + HN018_00195 [rbsC] group (HN018_00195 [rbsC], HN018_00930 [rbsC], HN018_02405 [rbsC], HN018_04200 [rbsC], HN018_04205 [rbsC], HN018_04235 [rbsC], HN018_04245 [rbsC], HN018_04360 [rbsC], HN018_04365 [rbsC], HN018_05130 [rbsC], HN018_07470 [rbsC], HN018_08925 [rbsC], HN018_10440 [rbsC], HN018_12450 [rbsC], HN018_13450 [rbsC], HN018_13765 [rbsC], HN018_15855 [rbsC], HN018_17780 [rbsC], HN018_17935 [rbsC], HN018_18055 [rbsC], HN018_18070 [rbsC], HN018_20425 [rbsC], HN018_20885 [rbsC], HN018_20890 [rbsC], HN018_20940 [rbsC], HN018_20945 [rbsC], HN018_20990 [rbsC], HN018_23115 [rbsC], HN018_24365 [rbsC]) + HN018_00205 [rbsB] group (HN018_00205 [rbsB], HN018_00935 [rbsB], HN018_02410 [rbsB], HN018_04190 [rbsB], HN018_04250 [rbsB], HN018_04375 [rbsB], HN018_05135 [rbsB], HN018_07460 [rbsB], HN018_08930 [rbsB], HN018_10435 [rbsB], HN018_11805 [rbsB], HN018_12460 [rbsB], HN018_13755 [rbsB], HN018_15460 [rbsB], HN018_15865 [rbsB], HN018_17770 [rbsB], HN018_17930 [rbsB], HN018_18045 [rbsB], HN018_18080 [rbsB], HN018_20400 [rbsB], HN018_20875 [rbsB], HN018_20930 [rbsB], HN018_20980 [rbsB], HN018_24355 [rbsB]) (relation type not given).
  D-Galactofuranose is linked to the complex of HN018_09165 [ytfQ]/HN018_10130 [ytfQ]/HN018_26155 [ytfQ] + HN018_09170 [ytfR]/HN018_10125 [ytfR]/HN018_26150 [ytfR] + yjfF group (yjfF, HN018_09175 [ytfT], HN018_09180 [ytfT], HN018_10120 [ytfT], HN018_26140 [ytfT], HN018_26145 [ytfT]) (relation type not given).
  D-Rhamnose is linked to the complex of HN018_15520 [rhaP]/HN018_18175 [rhaT] + HN018_15525 [rhaQ]/HN018_18165 [rhaQ] + HN018_15520 [rhaP]/HN018_18170 [rhaP] + rhaS/HN018_15530 [rhaS] (relation type not given).
  Erythritol is linked to the complex of HN018_01640 [eryE]/HN018_21630 [eryE] + HN018_01635 [eryF]/HN018_21635 [eryF] + HN018_01630 [eryG]/HN018_21620 [eryG] (relation type not given).
  AI-2 is linked to the complex of HN018_02160 [lsrA] + HN018_02170 [lsrD] + HN018_02165 [lsrC] + HN018_02175 [lsrB] (relation type not given).
  Glycerol is linked to the complex of HN018_07385 [glpS] + HN018_07400 [glpQ] + HN018_07395 [glpP] + HN018_07410 [glpV] + HN018_07390 [glpT] (relation type not given).

[Genes]
  HN018_15575: sulfate ABC transporter substrate-binding protein [K23163]
  cysT (HN018_15580): sulfate ABC transporter permease subunit CysT [K02046]
  cysW (HN018_15585): sulfate ABC transporter permease subunit CysW [K02047]
  cysA (HN018_15590): sulfate ABC transporter ATP-binding protein [K02045; EC 7.3.2.3]
  HN018_21090: aliphatic sulfonate ABC transporter substrate-binding protein [K15553]
  HN018_21675: ABC transporter substrate-binding protein [K15553]
  HN018_21105: ABC transporter permease [K15554]
  HN018_21670: ABC transporter permease [K15554]
  HN018_21100: ABC transporter ATP-binding protein [K15555; EC 7.6.2.14]
  HN018_21665: ABC transporter ATP-binding protein [K15555; EC 7.6.2.14]
  HN018_20080: ABC transporter substrate-binding protein [K15598]
  HN018_18000: ABC transporter permease [K15599]
  HN018_17995: ABC transporter ATP-binding protein [K15600]
  HN018_07645: solute-binding protein [K02020]
  modA (HN018_19135): molybdate ABC transporter substrate-binding protein [K02020]
  modB (HN018_19130): molybdate ABC transporter permease subunit [K02018]
  modC (HN018_19125): molybdenum ABC transporter ATP-binding protein [K02017; EC 7.3.2.5]
  HN018_00755: solute-binding protein [K02012]
  HN018_01860: iron ABC transporter substrate-binding protein [K02012]
  HN018_00760: hypothetical protein [K02011]
  HN018_01865: iron ABC transporter permease [K02011]
  HN018_05515: hypothetical protein [K02011]
  HN018_00765: ABC transporter ATP-binding protein [K02010; EC 7.2.2.7]
  HN018_01870: ABC transporter ATP-binding protein [K02010; EC 7.2.2.7]
  HN018_03570: ABC transporter permease subunit [K11070]
  HN018_03565: ABC transporter permease [K11071]
  HN018_16400: glycine/betaine ABC transporter [K02002]
  ugpC (HN018_18455): sn-glycerol-3-phosphate ABC transporter ATP-binding protein UgpC [K10111; EC 7.5.2.-]
  HN018_01260: sugar ABC transporter substrate-binding protein [K10227]
  HN018_13785: sugar ABC transporter substrate-binding protein [K10227]
  HN018_18470: sugar ABC transporter substrate-binding protein [K10227]
  HN018_01265: sugar ABC transporter permease [K10228]
  HN018_18465: sugar ABC transporter permease [K10228]
  HN018_01270: carbohydrate ABC transporter permease [K10229]
  HN018_18460: carbohydrate ABC transporter permease [K10229]
  HN018_17010: substrate-binding domain-containing protein [K23545]
  HN018_17000: ABC transporter permease [K23546]
  HN018_17005: sugar ABC transporter ATP-binding protein [K23547]
  HN018_02135: toluene transporter [K07323]
  HN018_16055: ABC transporter substrate-binding protein [K07323]
  HN018_10745: MCE family protein [K02067]
  HN018_13660: MCE family protein [K02067]
  mlaD (HN018_16845): outer membrane lipid asymmetry maintenance protein MlaD [K02067]
  HN018_13650: ABC transporter permease [K02066]
  HN018_14905: ABC transporter permease [K02066]
  HN018_13655: ATP-binding cassette domain-containing protein [K02065]
  HN018_14900: ATP-binding cassette domain-containing protein [K02065]
  HN018_17860: BMP family ABC transporter substrate-binding protein [K07335]
  HN018_17850: ABC transporter permease [K23535]
  HN018_17845: ABC transporter permease [K23536]
  HN018_17855: ABC transporter ATP-binding protein [K23537]
  HN018_00205: substrate-binding domain-containing protein [K10439]
  HN018_00935: substrate-binding domain-containing protein [K10439]
  HN018_02410: ABC transporter substrate-binding protein [K10439]
  HN018_04190: ABC transporter substrate-binding protein [K10439]
  HN018_04250: sugar ABC transporter substrate-binding protein [K10439]
  HN018_04375: ABC transporter substrate-binding protein [K10439]
  HN018_05135: substrate-binding domain-containing protein [K10439]
  HN018_07460: substrate-binding domain-containing protein [K10439]
  HN018_08930: ABC transporter substrate-binding protein [K10439]
  HN018_10435: substrate-binding domain-containing protein [K10439]
  HN018_11805: ABC transporter substrate-binding protein [K10439]
  HN018_12460: sugar ABC transporter substrate-binding protein [K10439]
  HN018_13755: substrate-binding domain-containing protein [K10439]
  HN018_15460: ABC transporter substrate-binding protein [K10439]
  HN018_15865: ABC transporter substrate-binding protein [K10439]
  HN018_17770: sugar-binding protein [K10439]
  HN018_17930: sugar ABC transporter substrate-binding protein [K10439]
  HN018_18045: substrate-binding domain-containing protein [K10439]
  HN018_18080: sugar ABC transporter substrate-binding protein [K10439]
  HN018_20400: substrate-binding domain-containing protein [K10439]
  HN018_20875: ABC transporter substrate-binding protein [K10439]
  HN018_20930: substrate-binding domain-containing protein [K10439]
  HN018_20980: sugar ABC transporter substrate-binding protein [K10439]
  HN018_24355: substrate-binding domain-containing protein [K10439]
  HN018_00195: ABC transporter permease [K10440]
  HN018_00930: ABC transporter permease [K10440]
  HN018_02405: ABC transporter permease [K10440]
  HN018_04200: ABC transporter permease [K10440]
  HN018_04205: ABC transporter permease [K10440]
  HN018_04235: ABC transporter permease [K10440]
  HN018_04245: ABC transporter permease [K10440]
  HN018_04360: ABC transporter permease [K10440]
  HN018_04365: ABC transporter permease [K10440]
  HN018_05130: ABC transporter permease [K10440]
  HN018_07470: ABC transporter permease [K10440]
  HN018_08925: ribose ABC transporter permease [K10440]
  HN018_10440: ABC transporter permease [K10440]
  HN018_12450: ABC transporter permease [K10440]
  HN018_13450: ABC transporter permease [K10440]
  HN018_13765: ABC transporter permease [K10440]
  HN018_15855: ABC transporter permease [K10440]
  HN018_17780: ABC transporter permease [K10440]
  HN018_17935: ABC transporter permease [K10440]
  HN018_18055: ABC transporter permease [K10440]
  HN018_18070: ABC transporter permease [K10440]
  HN018_20425: ABC transporter permease [K10440]
  HN018_20885: ABC transporter permease [K10440]
  HN018_20890: ABC transporter permease [K10440]
  HN018_20940: ABC transporter permease [K10440]
  HN018_20945: ABC transporter permease [K10440]
  HN018_20990: ABC transporter permease [K10440]
  HN018_23115: hypothetical protein [K10440]
  HN018_24365: ABC transporter permease [K10440]
  HN018_00200: sugar ABC transporter ATP-binding protein [K10441; EC 7.5.2.7]
  HN018_00925: sugar ABC transporter ATP-binding protein [K10441; EC 7.5.2.7]
  HN018_02400: sugar ABC transporter ATP-binding protein [K10441; EC 7.5.2.7]
  HN018_04195: sugar ABC transporter ATP-binding protein [K10441; EC 7.5.2.7]
  HN018_04240: sugar ABC transporter ATP-binding protein [K10441; EC 7.5.2.7]
  HN018_04370: sugar ABC transporter ATP-binding protein [K10441; EC 7.5.2.7]
  HN018_05125: sugar ABC transporter ATP-binding protein [K10441; EC 7.5.2.7]
  HN018_07465: sugar ABC transporter ATP-binding protein [K10441; EC 7.5.2.7]
  HN018_08920: sugar ABC transporter ATP-binding protein [K10441; EC 7.5.2.7]
  HN018_10445: sugar ABC transporter ATP-binding protein [K10441; EC 7.5.2.7]
  HN018_12455: sugar ABC transporter ATP-binding protein [K10441; EC 7.5.2.7]
  HN018_13455: sugar ABC transporter ATP-binding protein [K10441; EC 7.5.2.7]
  HN018_13760: sugar ABC transporter ATP-binding protein [K10441; EC 7.5.2.7]
  HN018_15860: sugar ABC transporter ATP-binding protein [K10441; EC 7.5.2.7]
  HN018_17775: sugar ABC transporter ATP-binding protein [K10441; EC 7.5.2.7]
  HN018_17925: sugar ABC transporter ATP-binding protein [K10441; EC 7.5.2.7]
  HN018_18050: sugar ABC transporter ATP-binding protein [K10441; EC 7.5.2.7]
  HN018_18075: sugar ABC transporter ATP-binding protein [K10441; EC 7.5.2.7]
  HN018_20420: sugar ABC transporter ATP-binding protein [K10441; EC 7.5.2.7]
  HN018_20880: sugar ABC transporter ATP-binding protein [K10441; EC 7.5.2.7]
  HN018_20935: sugar ABC transporter ATP-binding protein [K10441; EC 7.5.2.7]
  HN018_24360: sugar ABC transporter ATP-binding protein [K10441; EC 7.5.2.7]
  HN018_07630: arabinose ABC transporter substrate-binding protein [K10537]
  araH (HN018_07640): L-arabinose ABC transporter permease AraH [K10538]
  araG (HN018_07635): L-arabinose ABC transporter ATP-binding protein AraG [K10539; EC 7.5.2.12]
  HN018_09165: ABC transporter substrate-binding protein [K23508]
  HN018_10130: ABC transporter substrate-binding protein [K23508]
  HN018_26155: ABC transporter substrate-binding protein [K23508]
  HN018_09175: ABC transporter permease [K23509]
  HN018_09180: ABC transporter permease [K23509]
  yjfF (HN018_10115): sugar ABC transporter permease YjfF [K23509]
  HN018_10120: ABC transporter permease [K23509]
  HN018_26140: ABC transporter permease [K23509]
  HN018_26145: ABC transporter permease [K23509]
  HN018_09170: sugar ABC transporter ATP-binding protein [K10820; EC 7.5.2.9]
  HN018_10125: sugar ABC transporter ATP-binding protein [K10820; EC 7.5.2.9]
  HN018_26150: sugar ABC transporter ATP-binding protein [K10820; EC 7.5.2.9]
  xylF (HN018_14575): D-xylose ABC transporter substrate-binding protein [K10543]
  HN018_26220: sugar ABC transporter substrate-binding protein [K10543]
  HN018_27815: sugar ABC transporter substrate-binding protein [K10543]
  HN018_14585: sugar ABC transporter permease [K10544]
  HN018_26230: sugar ABC transporter permease [K10544]
  HN018_27805: sugar ABC transporter permease [K10544]
  HN018_14580: xylose ABC transporter ATP-binding protein [K10545; EC 7.5.2.10]
  HN018_26225: sugar ABC transporter ATP-binding protein [K10545; EC 7.5.2.10]
  HN018_27810: sugar ABC transporter ATP-binding protein [K10545; EC 7.5.2.10]
  HN018_15530: rhamnose ABC transporter substrate-binding protein [K10559]
  rhaS (HN018_18180): rhamnose ABC transporter substrate-binding protein [K10559]
  HN018_15520: ATP-binding cassette domain-containing protein [K10560, K10562; EC 7.5.2.-]
  HN018_18170: ABC transporter permease [K10560]
  HN018_15525: ABC transporter permease [K10561]
  HN018_18165: ABC transporter permease [K10561]
  HN018_18175: sugar ABC transporter ATP-binding protein [K10562; EC 7.5.2.-]
  HN018_01630: D-ribose ABC transporter substrate-binding protein [K17202]
  HN018_21620: D-ribose ABC transporter substrate-binding protein [K17202]
  HN018_01635: ABC transporter permease [K17203]
  HN018_21635: ABC transporter permease [K17203]
  HN018_01640: sugar ABC transporter ATP-binding protein [K17204]
  HN018_21630: sugar ABC transporter ATP-binding protein [K17204]
  HN018_07410: carbohydrate ABC transporter substrate-binding protein [K17321]
  HN018_07395: sugar ABC transporter permease [K17322]
  HN018_07400: carbohydrate ABC transporter permease [K17323]
  HN018_07385: ABC transporter ATP-binding protein [K17324]
  HN018_07390: ABC transporter ATP-binding protein [K17325]
  pstS (HN018_19950): phosphate ABC transporter substrate-binding protein PstS [K02040]
  pstC (HN018_19945): phosphate ABC transporter permease subunit PstC [K02037]
  pstA (HN018_19940): phosphate ABC transporter permease PstA [K02038]
  pstB (HN018_19935): phosphate ABC transporter ATP-binding protein PstB [K02036; EC 7.3.2.1]
  HN018_08805: transporter substrate-binding domain-containing protein [K09969]
  HN018_01175: amino acid ABC transporter substrate-binding protein [K02424]
  HN018_20545: MetQ/NlpA family ABC transporter substrate-binding protein [K02073]
  HN018_20555: ABC transporter permease [K02072]
  HN018_20550: ATP-binding cassette domain-containing protein [K02071]
  urtA (HN018_01025): urea ABC transporter substrate-binding protein [K11959]
  HN018_14125: urea ABC transporter substrate-binding protein [K11959]
  urtB (HN018_01030): urea ABC transporter permease subunit UrtB [K11960]
  HN018_14120: branched-chain amino acid ABC transporter permease [K11960]
  urtC (HN018_01035): urea ABC transporter permease subunit UrtC [K11961]
  HN018_14115: ABC transporter permease [K11961]
  urtD (HN018_01040): urea ABC transporter ATP-binding protein UrtD [K11962]
  HN018_14110: ABC transporter ATP-binding protein [K11962]
  urtE (HN018_01045): urea ABC transporter ATP-binding subunit UrtE [K11963]
  urtE (HN018_14105): urea ABC transporter ATP-binding subunit UrtE [K11963]
  HN018_09480: ABC transporter substrate-binding protein [K13889]
  HN018_09485: ABC transporter permease [K13890]
  HN018_09490: ABC transporter permease [K13891]
  HN018_02175: substrate-binding domain-containing protein [K10555]
  HN018_02165: ABC transporter permease [K10556]
  HN018_02170: ABC transporter permease [K10557]
  HN018_02160: sugar ABC transporter ATP-binding protein [K10558]
  HN018_09005: capsule biosynthesis protein [K10107]
  HN018_09000: ABC transporter permease [K09688]
  HN018_08995: ABC transporter ATP-binding protein [K09689; EC 7.6.2.12]
  HN018_01840: ABC transporter permease [K09690]
  HN018_10320: ABC transporter permease [K09690]
  HN018_01835: ABC transporter ATP-binding protein [K09691; EC 7.5.2.14]
  HN018_10315: ABC transporter ATP-binding protein [K09691; EC 7.5.2.14]
  HN018_11090: lipoprotein-releasing ABC transporter permease subunit [K09808]
  HN018_11085: ABC transporter ATP-binding protein [K09810; EC 7.6.2.-]
  ccmD (HN018_04935): heme exporter protein CcmD [K02196]
  HN018_04940: heme ABC transporter permease [K02195]
  ccmB (HN018_02295): heme exporter protein CcmB [K02194]
  ccmA (HN018_02300): heme ABC exporter ATP-binding protein CcmA [K02193; EC 7.6.2.5]
  lptF (HN018_00895): LPS export ABC transporter permease LptF [K07091]
  lptF (HN018_05815): LPS export ABC transporter permease LptF [K07091]
  HN018_18615: YjgP/YjgQ family permease [K07091]
  lptG (HN018_00890): LPS export ABC transporter permease LptG [K11720]
  lptG (HN018_05810): LPS export ABC transporter permease LptG [K11720]
  HN018_18610: LptF/LptG family permease [K11720]
  lptB (HN018_10040): LPS export ABC transporter ATP-binding protein [K06861; EC 7.5.2.5]
  HN018_06160: ABC transporter permease [K09811]
  HN018_06165: ATP-binding cassette domain-containing protein [K09812]
  HN018_05530: ABC transporter ATP-binding protein [K11085; EC 7.5.2.6]
  HN018_16105: peptidase domain-containing ABC transporter [K11004]
  HN018_11325: ABC transporter ATP-binding protein/permease [K24821]
  cydC (HN018_07345): thiol reductant ABC exporter subunit CydC [K16012]
  cydD (HN018_07340): thiol reductant ABC exporter subunit CydD [K16013]

[Compounds on the reference map, across all species]
Orthophosphate; L-Glutamate; D-Glucose; Heme; Manganese; Glycine; Zinc cation; L-Alanine; L-Lysine; L-Aspartate; Glutathione; Sulfate; L-Arginine; L-Glutamine; L-Serine; Copper; L-Ornithine; L-Phenylalanine; Urea; Nitrite; Sucrose; sn-Glycerol 3-phosphate; D-Fructose; Oligopeptide; Dipeptide; Choline; Glycerol; Biotin; D-Ribose; L-Leucine; Putrescine; L-Histidine; myo-Inositol; N-Acetyl-D-glucosamine; L-Proline; L-Amino acid; D-Mannose; Cobalt ion; D-Xylose; L-Valine; Cellobiose; L-Threonine; Maltose; Adenosine; Lactose; Nitrate; Taurine; Riboflavin; L-Arabinose; HCO3-; Nickel; Inosine; Uridine; Spermidine; Thiosulfate; Deoxyguanosine; D-Galacturonate; Lipopolysaccharide; Thiamine; Xylitol; Guanosine; Mannitol; L-Isoleucine; 5-Aminolevulinate; Pectate; Cytidine; Carnitine; L-Cystine; Raffinose; Erythritol; Deoxyuridine; Deoxyadenosine; Betaine; D-Sorbitol; D-Methionine; Phospholipid; Deoxycytidine; Choline sulfate; Cyclomaltodextrin; alpha,alpha-Trehalose; Orthophosphoric monoester; Hydroxyproline; Inositol 1-phosphate; 4-Trimethylammoniobutanoate; 4-Amino-5-hydroxymethyl-2-methylpyrimidine; Sodium cation; Cyanate; D-Allose; Phthalate; Xylobiose; Bacitracin; Chitobiose; Nopaline; D-Rhamnose; Xanthosine; Lipoprotein; Maltotriose; Maltodextrin; Oleandomycin; Isomaltotriose; Digalacturonate; 2-Aminoethylphosphonate; Galactose oligosaccharide; Methyl beta-D-galactoside; (E)-4-(Trimethylammonio)but-2-enoate; Octopine; Ciprofloxacin; Melibiose; Deoxyinosine; Vitamin B12; Fe(III)hydroxamate; Fe(III)dicitrate; Fe-enterobactin; Molybdate; Norfloxacin; Capsular polysaccharide; Lipo-oligosaccharide; Teichoic acid; Hemine; Sparfloxacin; Moxifloxacin; Polymyxin B; Colistin sulfate; Fe2+; Fe3+; Alkanesulfonate; Coelichelin; AI-2; Mannopine; Nickel(2+); N-Formyl-4-amino-5-aminomethyl-2-methylpyrimidine; alpha-1,5-L-Arabinobiose; alpha-1,5-L-Arabinotriose; alpha-1,5-L-Arabinotetraose; Aldotetraouronic acid; Tungstate; D-Galactofuranose; S-Methyl-L-cysteine; Maltotetraose
